EMBL GEMs Marinobacter nanhaiticus D15 8W: Transport, Outer Membrane
Organism: Marinobacter nanhaiticus D15 8W
29 reactions and 9 genes.
The model file names no subsystems; reactions are grouped by the subsystem or pathway that their identifiers have in BiGG, VMH, KEGG or MetaCyc, so a group may be only a fragment of its pathway.

- 1,4-alpha-D-glucan [extracellular space] => 1,4-alpha-D-glucan [periplasm]. 1,4-alpha-D-glucan transport via diffusion (extracellular to periplasm) irreversible (EC 2.4.1.161), encoded by WP_004579878.1.
- 2-Dehydro-D-gluconate [extracellular space] <=> 2-Dehydro-D-gluconate [periplasm]. Ketogluconate transport via diffusion  extracellular to periplasm, no gene assigned.
- 3-Methylbutanoic acid [extracellular space] <=> 3-Methylbutanoic acid [periplasm]. 3-methylbutanoic acid transport via diffusion (extracellular to periplasm), encoded by WP_004578801.1 or WP_004579687.1.
- Arsenate [extracellular space] <=> Arsenate [periplasm]. Arsenate transporter (extracellular to periplasm), encoded by WP_004578801.1 or WP_004579687.1.
- Butanol [extracellular space] <=> Butanol [periplasm]. Butanol transport via diffusion (extracellular to periplasm), encoded by WP_004578801.1 or WP_004579687.1.
- Catechol [extracellular space] <=> Catechol [periplasm]. Catechol transport via diffusion  extracellular to periplasm, no gene assigned.
- Choline sulfate [extracellular space] <=> Choline sulfate [periplasm]. CHOLS LPAREN ex RPAREN, encoded by WP_004583183.1.
- Dodecanoate (n-C12:0) [extracellular space] => Dodecanoate (n-C12:0) [periplasm]. Fatty acid (dodecanoate) transport via facilitated irreversible diffusion (extracellular to periplasm), encoded by WP_004578940.1.
- Fe-enterobactin [extracellular space] + H+ [periplasm] => H+ [cytosol] + Fe-enterobactin [periplasm]. Fe-enterobactin transport via ton system (extracellular), no gene assigned.
- Guanine [extracellular space] <=> Guanine [periplasm]. Guanine transport via diffusion (extracellular to periplasm), encoded by WP_004578801.1 or WP_004579687.1.
- Hexadecanoate (n-C16:0) [extracellular space] => Hexadecanoate (n-C16:0) [periplasm]. Hexadecanoate transport via facilitated irreversible diffusion (extracellular to periplasm), encoded by WP_004578940.1.
- Hexadecenoate (n-C16:1) [extracellular space] => Hexadecenoate (n-C16:1) [periplasm]. Hexadecenoate transport via facilitated irreversible diffusion (extracellular to periplasm), encoded by WP_004578940.1.
- 4-Hydroxyphenylacetate [extracellular space] <=> 4-Hydroxyphenylacetate [periplasm]. 4-hydroxyphenylacetate transport via diffusion (extracellular to periplasm), encoded by WP_004583038.1.
- Isobutyrate [extracellular space] <=> Isobutyrate [periplasm]. Isobutyrate transport via diffusion (extracellular to periplasm), encoded by WP_004578801.1 or WP_004579687.1.
- Maltohexaose [extracellular space] => Maltohexaose [periplasm]. Maltohexaose transport via diffusion (extracellular to periplasm) irreversible, encoded by WP_004579878.1.
- Maltopentaose [extracellular space] => Maltopentaose [periplasm]. MaltopentaoseMaltotriose transport via diffusion (extracellular to periplasm) irreversible, encoded by WP_004579878.1.
- Maltose [extracellular space] => Maltose [periplasm]. MaltoseMaltotriose transport via diffusion (extracellular to periplasm) irreversible, encoded by WP_004579878.1.
- Maltotriose [extracellular space] => Maltotriose [periplasm]. Maltotriose transport via diffusion (extracellular to periplasm) irreversible, encoded by WP_004579878.1.
- Maltotetraose [extracellular space] => Maltotetraose [periplasm]. MaltotetraoseMaltotriose transport via diffusion (extracellular to periplasm) irreversible, encoded by WP_004579878.1.
- Octadecanoate (n-C18:0) [extracellular space] => Octadecanoate (n-C18:0) [periplasm]. Octadecanoate transport via facilitated irreversible diffusion (extracellular to periplasm), encoded by WP_004578940.1.
- Octadecenoate (n-C18:1) [extracellular space] => Octadecenoate (n-C18:1) [periplasm]. Octadecenoate (n-C18:1) transport via facilitated irreversible diffusion (extracellular to periplasm), encoded by WP_004578940.1.
- Oxalate [extracellular space] <=> Oxalate [periplasm]. Oxalate:Formate antiporter (extracellular to periplasm), encoded by WP_004578801.1 or WP_004579687.1.
- Toluene [extracellular space] <=> Toluene [periplasm]. Toluene  outer membrane porin transport, encoded by WP_004578801.1 or WP_004579687.1.
- Tetradecanoate (n-C14:0) [extracellular space] => Tetradecanoate (n-C14:0) [periplasm]. Tetradecanoate transport via facilitated irreversible diffusion (extracellular to periplasm), encoded by WP_004578940.1.
- Tetradecenoate (n-C14:1) [extracellular space] => Tetradecenoate (n-C14:1) [periplasm]. Tetradecenoate transport via facilitated irreversible diffusion (extracellular to periplasm), encoded by WP_004578940.1.
- Novobiocin [extracellular space] <=> Novobiocin [periplasm]. Novobiocin transport via diffusion (extracellular to periplasm), spontaneous (no gene).
- H+ [periplasm] + Novobiocin [periplasm] => H+ [cytosol] + Novobiocin [extracellular space]. Novobiocin transport via TolC system, encoded by WP_004579555.1 and WP_004579556.1 and WP_004580811.1.
- Rifampin [extracellular space] <=> Rifampin [periplasm]. Rifampin transport via diffusion (extracellular to periplasm), spontaneous (no gene).
- H+ [periplasm] + Rifampin [periplasm] => H+ [cytosol] + Rifampin [extracellular space]. Rifampin transport via TolC system, encoded by WP_004579555.1 and WP_004579556.1 and WP_004580811.1.